A KEGG organism pathway
Organism: Flavobacterium fluviale (Prokaryotes > Bacteria > Bacteroidota > Flavobacterium)
Genes are placed on KEGG's reference pathway by orthology. The organism may not use every step.

## Reaction sequence 1
1. Oxaloacetate => Phosphoenolpyruvate. ATP + Oxaloacetate <=> ADP + Phosphoenolpyruvate + CO2 (R00341, EC 4.1.1.49). Catalysed by phosphoenolpyruvate carboxykinase (ATP): pckA (HYN86_06315).
2. Phosphoenolpyruvate <=> 2-Phospho-D-glycerate. 2-Phospho-D-glycerate <=> Phosphoenolpyruvate + H2O (R00658, EC 4.2.1.11). Catalysed by enolase 1/2/3: HYN86_01820.
3. 2-Phospho-D-glycerate <=> 3-Phospho-D-glycerate (R01518, EC 5.4.2.12). Catalysed by 2,3-bisphosphoglycerate-independent phosphoglycerate mutase: HYN86_08265.
4. 3-Phospho-D-glycerate <=> 3-Phospho-D-glyceroyl phosphate. ATP + 3-Phospho-D-glycerate <=> ADP + 3-Phospho-D-glyceroyl phosphate (R01512, EC 2.7.2.3). Catalysed by phosphoglycerate kinase: pgk (HYN86_04390).
5. 3-Phospho-D-glyceroyl phosphate <=> D-Glyceraldehyde 3-phosphate. D-Glyceraldehyde 3-phosphate + Orthophosphate + NAD+ <=> 3-Phospho-D-glyceroyl phosphate + NADH + H+ (R01061, EC 1.2.1.12). Catalysed by glyceraldehyde 3-phosphate dehydrogenase (phosphorylating): HYN86_16075, gap (HYN86_18550), HYN86_00075, gap (HYN86_01130).
6. D-Glyceraldehyde 3-phosphate <=> Glycerone phosphate (R01015, EC 5.3.1.1). Catalysed by triosephosphate isomerase (TIM): HYN86_12505.
7. Glycerone phosphate + D-Glyceraldehyde 3-phosphate <=> D-Fructose 1,6-bisphosphate. D-Fructose 1,6-bisphosphate <=> Glycerone phosphate + D-Glyceraldehyde 3-phosphate (R01068, EC 4.1.2.13). Catalysed by fructose-bisphosphate aldolase, class I: HYN86_04265; fructose-bisphosphate aldolase, class II: HYN86_06780.
8. D-Fructose 1,6-bisphosphate => D-Fructose 6-phosphate. D-Fructose 1,6-bisphosphate + H2O <=> D-Fructose 6-phosphate + Orthophosphate (R00762, EC 3.1.3.11). Catalysed by fructose-1,6-bisphosphatase I: HYN86_02590.

## Reaction sequence 2
1. Pyruvate + Thiamin diphosphate => 2-(alpha-Hydroxyethyl)thiamine diphosphate. Pyruvate + Thiamin diphosphate <=> 2-(alpha-Hydroxyethyl)thiamine diphosphate + CO2 (R00014, EC 1.2.4.1). Catalysed by pyruvate dehydrogenase E1 component subunit alpha: pdhA (HYN86_07205); pyruvate dehydrogenase E1 component subunit beta: HYN86_06840.
2. 2-(alpha-Hydroxyethyl)thiamine diphosphate + Enzyme N6-(lipoyl)lysine <=> [Dihydrolipoyllysine-residue acetyltransferase] S-acetyldihydrolipoyllysine + Thiamin diphosphate (R03270, EC 1.2.4.1). Catalysed by pyruvate dehydrogenase E1 component subunit alpha: pdhA; pyruvate dehydrogenase E1 component subunit beta: HYN86_06840.
3. [Dihydrolipoyllysine-residue acetyltransferase] S-acetyldihydrolipoyllysine <=> Acetyl-CoA + Enzyme N6-(dihydrolipoyl)lysine. Acetyl-CoA + Enzyme N6-(dihydrolipoyl)lysine <=> CoA + [Dihydrolipoyllysine-residue acetyltransferase] S-acetyldihydrolipoyllysine (R02569, EC 2.3.1.12). Catalysed by pyruvate dehydrogenase E2 component (dihydrolipoyllysine-residue acetyltransferase): HYN86_07200.
  Alternative to steps 1-3: Pyruvate => Acetyl-CoA. Pyruvate + CoA + NAD+ <=> Acetyl-CoA + CO2 + NADH + H+ (R00209, EC 1.2.1.104). Catalysed by pyruvate dehydrogenase E1 component subunit alpha: pdhA; pyruvate dehydrogenase E1 component subunit beta: HYN86_06840; dihydrolipoyl dehydrogenase: lpdA (HYN86_19190), lpdA (HYN86_10010); pyruvate dehydrogenase E2 component (dihydrolipoyllysine-residue acetyltransferase): HYN86_07200.
4. Enzyme N6-(dihydrolipoyl)lysine <=> Enzyme N6-(lipoyl)lysine. Enzyme N6-(dihydrolipoyl)lysine + NAD+ <=> Enzyme N6-(lipoyl)lysine + NADH + H+ (R07618, EC 1.8.1.4). Catalysed by dihydrolipoyl dehydrogenase: lpdA.

## Reaction sequence 3 (genes listed for only part of it)
1. alpha-D-Glucose => alpha-D-Glucose 6-phosphate. Reaction R01786 or R02189 or R09085. No gene is listed for this step.
2. alpha-D-Glucose 6-phosphate <=> D-Fructose 6-phosphate (R13199, EC 5.3.1.9). Catalysed by glucose-6-phosphate isomerase: HYN86_03390.
3. D-Fructose 6-phosphate => D-Fructose 1,6-bisphosphate. ATP + D-Fructose 6-phosphate <=> ADP + D-Fructose 1,6-bisphosphate (R00756, EC 2.7.1.11). Catalysed by 6-phosphofructokinase 1: pfkA (HYN86_18555).
4. D-Fructose 1,6-bisphosphate <=> Glycerone phosphate + D-Glyceraldehyde 3-phosphate. Reaction R01068 (HYN86_04265, HYN86_06780), as in step 7 of reaction sequence 1.
5. Glycerone phosphate <=> D-Glyceraldehyde 3-phosphate. Reaction R01015 (HYN86_12505), as in step 6 of reaction sequence 1.
6. D-Glyceraldehyde 3-phosphate <=> 3-Phospho-D-glyceroyl phosphate. Reaction R01061 (HYN86_16075, gap, HYN86_00075), as in step 5 of reaction sequence 1.
7. 3-Phospho-D-glyceroyl phosphate <=> 3-Phospho-D-glycerate. Reaction R01512 (pgk), as in step 4 of reaction sequence 1.
8. 3-Phospho-D-glycerate <=> 2-Phospho-D-glycerate. Reaction R01518 (HYN86_08265), as in step 3 of reaction sequence 1.
9. 2-Phospho-D-glycerate <=> Phosphoenolpyruvate. Reaction R00658 (HYN86_01820), as in step 2 of reaction sequence 1.
10. Phosphoenolpyruvate => Pyruvate. ATP + Pyruvate <=> ADP + Phosphoenolpyruvate (R00200, EC 2.7.1.40). Catalysed by pyruvate kinase: pyk (HYN86_05240).

## Further reactions
  alpha-D-Glucose <=> beta-D-Glucose (R01602, EC 5.1.3.3). Catalysed by aldose 1-epimerase: HYN86_05095, HYN86_05130.
  alpha-D-Glucose 6-phosphate <=> beta-D-Glucose 6-phosphate (R02739, EC 5.3.1.9). Catalysed by glucose-6-phosphate isomerase: HYN86_03390.
  alpha-D-Glucose 6-phosphate <=> beta-D-Fructose 6-phosphate (R02740, EC 5.3.1.9). Catalysed by glucose-6-phosphate isomerase: HYN86_03390.
  D-Glyceraldehyde 3-phosphate => 3-Phospho-D-glycerate. D-Glyceraldehyde 3-phosphate + NADP+ + H2O <=> 3-Phospho-D-glycerate + NADPH + H+ (R01058, EC 1.2.1.9). Catalysed by glyceraldehyde-3-phosphate dehydrogenase (NADP+): HYN86_19995.
  Acetate => Acetyl-CoA. ATP + Acetate + CoA <=> AMP + Diphosphate + Acetyl-CoA (R00235, EC 6.2.1.1). Catalysed by acetyl-CoA synthetase: acs (HYN86_14990).
  Acetaldehyde <=> Acetate. Acetaldehyde + NAD+ + H2O <=> Acetate + NADH + H+ (R00710, EC 1.2.1.3). Catalysed by aldehyde dehydrogenase (NAD+): HYN86_19400.
  Ethanol <=> Acetaldehyde. Ethanol + NADP+ <=> Acetaldehyde + NADPH + H+ (R00746, EC 1.1.1.2). Catalysed by alcohol dehydrogenase (NADP+): HYN86_13095.
  D-Glucose 1-phosphate => alpha-D-Glucose. D-Glucose 1-phosphate + H2O <=> alpha-D-Glucose + Orthophosphate (R00947, EC 3.1.3.10). Catalysed by glucose-1-phosphatase: HYN86_20905.

The pathway described above: Glycolysis / Gluconeogenesis - Flavobacterium fluviale
KEGG pathway ffl00010
Class: Metabolism > Carbohydrate metabolism

## Modules complete in this genome
  Glycolysis, core module involving three-carbon compounds (M00002)
  Gluconeogenesis, oxaloacetate => fructose-6P (M00003)
  Pyruvate oxidation, pyruvate => acetyl-CoA (M00307)
